MapMan bin: Lipid metabolism > glycerolipid biosynthesis > phosphatidate
Species: Sorghum bicolor
Database: MapMan bin assignment (PLAZA 5.0)
Identifier: 5.2.1
Parent bin: Lipid metabolism > glycerolipid biosynthesis
Child terms with annotated genes: Lipid metabolism > glycerolipid biosynthesis > phosphatidate > plastidial phosphatidate biosynthesis (3); Lipid metabolism > glycerolipid biosynthesis > phosphatidate > endoplasmic reticulum phosphatidate biosynthesis (15); Lipid metabolism > glycerolipid biosynthesis > phosphatidate > mitochondrial lysophosphatidate biosynthesis (5); Lipid metabolism > glycerolipid biosynthesis > phosphatidate > diacylglycerol kinase (8); Lipid metabolism > glycerolipid biosynthesis > phosphatidate > lyso-glycerophospholipid acyltransferase (1)

Lipid metabolism > glycerolipid biosynthesis > phosphatidate > plastidial phosphatidate biosynthesis (3):
- LOC110431696 (1-acyl-sn-glycerol-3-phosphate acyltransferase 1, chloroplastic)
- LOC8055129 (glycerol-3-phosphate acyltransferase, chloroplastic)
- LOC8078454 (glycerol-3-phosphate dehydrogenase [NAD(+)], chloroplastic)

Lipid metabolism > glycerolipid biosynthesis > phosphatidate > endoplasmic reticulum phosphatidate biosynthesis (15):
LOC8059838 LOC8060114 LOC8060511 LOC8061746 LOC8061765 LOC8062295 LOC8066516 LOC8067213 LOC8068336 LOC8075872 LOC8077048 LOC8080075 LOC8081534 LOC8082357 LOC8082400

Lipid metabolism > glycerolipid biosynthesis > phosphatidate > mitochondrial lysophosphatidate biosynthesis (5):
- LOC8068078 (probable glycerol-3-phosphate acyltransferase 3)
- LOC8072403 (probable glycerol-3-phosphate acyltransferase 3)
- LOC8082104 (probable glycerol-3-phosphate acyltransferase 3)
- LOC8060315 (probable glycerol-3-phosphate acyltransferase 3)
- LOC8079682 (probable glycerol-3-phosphate acyltransferase 3)

Lipid metabolism > glycerolipid biosynthesis > phosphatidate > diacylglycerol kinase (8):
LOC110429786 LOC8054716 LOC8066282 LOC8067933 LOC8069683 LOC8074256 LOC8074765 LOC8082713

Lipid metabolism > glycerolipid biosynthesis > phosphatidate > lyso-glycerophospholipid acyltransferase (1):
LOC8082568
